A KEGG organism pathway
Organism: Ancylobacter novellus (Prokaryotes > Bacteria > Alphaproteobacteria > Ancylobacter)
Derived from the reference map by orthology, which does not show that the pathway is active here.

Reactions:
* epsilon-Caprolactone => 6-Hydroxyhexanoic acid. epsilon-Caprolactone + H2O <=> 6-Hydroxyhexanoic acid (R03751, EC 3.1.1.17). Catalysed by gluconolactonase: Snov_1909, Snov_3672.
* 5-Carboxy-2-pentenoyl-CoA => (3S)-3-Hydroxyadipyl-CoA. 5-Carboxy-2-pentenoyl-CoA + H2O <=> (3S)-3-Hydroxyadipyl-CoA (R06942, EC 4.2.1.17). Catalysed by enoyl-CoA hydratase: Snov_0580.

The pathway described above: Caprolactam degradation - Ancylobacter novellus
KEGG pathway sno00930
Class: Metabolism > Xenobiotics biodegradation and metabolism
